Selenocysteinyl-tRNA(Sec) biosynthesis in Parolsenella catena

Class: Aminoacyl-tRNA biosynthesis. Proteins placed by automatic annotation (unreviewed entries).

Sub-pathway: L-seryl-tRNA(Sec) from L-serine and tRNA(Sec)
Step 1 of 1: serine--tRNA ligase (EC 6.1.1.11). Genes: serS (Pcatena_15490, A0A3G9K6W1)
  tRNA(Ser) + L-serine + ATP = L-seryl-tRNA(Ser) + AMP + diphosphate + H(+) [RHEA:12292]
  tRNA(Sec) + L-serine + ATP = L-seryl-tRNA(Sec) + AMP + diphosphate + H(+) [RHEA:42580]
